Pentose phosphate pathway in Scrofimicrobium canadense

Class: Carbohydrate degradation. Proteins placed by automatic annotation (unreviewed entries).

Sub-pathway: D-ribulose 5-phosphate from D-glucose 6-phosphate (oxidative stage)
Step 1 of 3: glucose-6-phosphate dehydrogenase (NADP(+)) (EC 1.1.1.49); glucose-6-phosphate dehydrogenase [NAD(P)(+)] (EC 1.1.1.363). Genes: zwf (FYJ24_09745, A0A6N7VTE8)
  D-glucose 6-phosphate + NADP(+) = 6-phospho-D-glucono-1,5-lactone + NADPH + H(+) [RHEA:15841]
Step 2 of 3: 6-phosphogluconolactonase (EC 3.1.1.31). Genes: pgl (FYJ24_09735, A0A6N7VTD2)
  6-phospho-D-glucono-1,5-lactone + H2O = 6-phospho-D-gluconate + H(+) [RHEA:12556]
Step 3 of 3: phosphogluconate dehydrogenase (NADP(+)-dependent, decarboxylating) (EC 1.1.1.44). Genes: gndA (FYJ24_09750, A0A6N7VVN2)
  6-phospho-D-gluconate + NADP(+) = D-ribulose 5-phosphate + CO2 + NADPH [RHEA:10116]
